Non-homologous end-joining - Vicia villosa (hairy vetch)
KEGG pathway vvo03450
Organism: Vicia villosa (hairy vetch) (Eukaryotes > Plants > Eudicots > Pea family)
Projected from a reference pathway through KEGG orthologs, so not all of it need apply to this organism.
Class: Genetic Information Processing > Replication and repair

Nonhomologous end joining (NHEJ) eliminates DNA double-strand breaks (DSBs) by direct ligation. NHEJ involves binding of the KU heterodimer to double-stranded DNA ends, recruitment of DNA-PKcs (MRX complex in yeast), processing of ends, and recruitment of the DNA ligase IV (LIG4)-XRCC4 complex, which brings about ligation. A recent study shows that bacteria accomplish NHEJ using just two proteins (Ku and DNA ligase), whereas eukaryotes require many factors. NHEJ repairs DSBs at all stages of the cell cycle, bringing about the ligation of two DNA DSBs without the need for sequence homology, and so is error-prone.

## Genes
* 131646259: DNA polymerase lambda-like isoform X1 [K03512; EC 2.7.7.7, 4.2.99.-]
* 131651241: DNA polymerase lambda-like [K03512; EC 2.7.7.7, 4.2.99.-]
* 131651256: DNA polymerase lambda isoform X1 [K03512; EC 2.7.7.7, 4.2.99.-]
* 131627329: flap endonuclease 1 isoform X1 [K04799; EC 3.1.-.-]
* 131644006: flap endonuclease 1 isoform X1 [K04799; EC 3.1.-.-]
* 131595089: DNA ligase 4-like [K10777; EC 6.5.1.1]
* 131639195: DNA ligase 4-like [K10777; EC 6.5.1.1]
* 131653673: double-strand break repair protein MRE11 [K10865]
* 131632801: DNA repair protein RAD50 [K10866; EC 3.6.-.-]
* 131648870: ATP-dependent DNA helicase 2 subunit KU70-like [K10884]
* 131648873: ATP-dependent DNA helicase 2 subunit KU70-like [K10884]
* 131601501: ATP-dependent DNA helicase 2 subunit KU80 [K10885]
* 131644329: DNA repair protein XRCC4 [K10886]
